A KEGG organism pathway
Organism: Sphingobium sp. TKS (Prokaryotes > Bacteria > Alphaproteobacteria > Sphingobium)
Genes are placed on KEGG's reference pathway by orthology. The organism may not use every step.

Reactions:
Daidzin => Daidzein. Daidzin + H2O <=> Daidzein + beta-D-Glucose (R13051, EC 3.2.1.21). Catalysed by beta-glucosidase: K426_19880.
Genistin => Genistein. Genistin + H2O <=> Genistein + beta-D-Glucose (R13052, EC 3.2.1.21). Catalysed by beta-glucosidase: K426_19880.
Isoquercitrin => Quercetin. Isoquercitrin + H2O <=> Quercetin + beta-D-Glucose (R13065, EC 3.2.1.21). Catalysed by beta-glucosidase: K426_19880.
Naringenin 7-O-beta-D-glucoside => Naringenin. Naringenin 7-O-beta-D-glucoside + H2O <=> Naringenin + beta-D-Glucose (R13081, EC 3.2.1.21). Catalysed by beta-glucosidase: K426_19880.

Name of this pathway: Degradation of flavonoids - Sphingobium sp. TKS
KEGG pathway spht00946
Class: Metabolism > Biosynthesis of other secondary metabolites
